Galactosylcyclitol biosynthesis

Organism: Fragaria vesca
Source: Plant Reactome R-FVE-1119341; GO: carbohydrate derivative biosynthetic process (GO:1901137)

Inferred computationally, by protein orthology, from the curated rice pathway; names of forms and residue numbers follow that pathway's proteins.

Part of: Secondary metabolism

Steps (the source gives no order):

(1) D-ononitol+galactinol->D-galactosylononitol+myo-inositol
D-ononitol + galactinol => D-galactosylononitol + myo-inositol
Location: cytosol
Where:
  galactinol = alpha-D-galactosyl-(1->3)-1D-myo-inositol

(2) D-pinitol+galactinol->galactopinitol A+myo-inositol
D-pinitol + galactinol => galactopinitol A + myo-inositol
Location: cytosol
Catalyst: galactosyltransferase family, hexosyltransferase activity (EC 2.4.1)
Where:
  galactosyltransferase family = any of mrna11602.1-v1.0-hybrid, Homologues of galactosyltransferase (LOC_OS02G35870.1), Homologues of galactosyltransferase family protein (LOC_OS12G41956.1)
  Homologues of galactosyltransferase (LOC_OS02G35870.1) = any of mrna23782.1-v1.0-hybrid, mrna03345.1-v1.0-hybrid, mrna19626.1-v1.0-hybrid
  Homologues of galactosyltransferase family protein (LOC_OS12G41956.1) = any of mrna09548.1-v1.0-hybrid, mrna00757.1-v1.0-hybrid

Members (6): mrna00757.1-v1.0-hybrid, mrna03345.1-v1.0-hybrid, mrna09548.1-v1.0-hybrid, mrna11602.1-v1.0-hybrid, mrna19626.1-v1.0-hybrid, mrna23782.1-v1.0-hybrid